Organism: Malus domestica
Source: MapMan bin assignment (PLAZA 5.0)

Phosphofructokinase activities (14):
MD05G1354600, MD06G1002300, MD17G1180600, MD09G1112800, MD01G1177300, MD15G1089400, MD05G1353200, MD02G1068900, MD05G1352800, MD10G1327400, MD08G1109700, MD17G1180800, MD17G1180700, MD09G1200000

Fructose-bisphosphate aldolase (8):
MD03G1037700, MD11G1038900, MD12G1018800, MD12G1018700, MD14G1016700, MD11G1158300, MD14G1016800, MD17G1158400

Triose-phosphate isomerase (3):
MD00G1012200, MD01G1134600, MD07G1199300

Glyceraldehyde 3-phosphate dehydrogenase activities (7):
MD09G1016900, MD06G1148800, MD16G1111100, MD15G1154800, MD17G1017300, MD13G1111500, MD02G1009300

Phosphoglycerate kinase (1):
MD05G1234200

Phosphoglycerate mutase (5):
MD04G1210300, MD06G1088600, MD12G1224600, MD14G1109700, MD16G1141100

Enolase (2):
MD03G1078500 MD11G1083100

Pyruvate kinase (4):
MD16G1005100, MD10G1210700, MD03G1001700, MD13G1000500

MapMan bin: Cellular respiration > glycolysis > cytosolic glycolysis
Identifier: 2.1.1
Parent bin: Cellular respiration > glycolysis
Child terms with annotated genes: Cellular respiration > glycolysis > cytosolic glycolysis > phosphofructokinase activities (14); Cellular respiration > glycolysis > cytosolic glycolysis > fructose-bisphosphate aldolase (FBA) (8); Cellular respiration > glycolysis > cytosolic glycolysis > triose-phosphate isomerase (3); Cellular respiration > glycolysis > cytosolic glycolysis > glyceraldehyde 3-phosphate dehydrogenase activities (7); Cellular respiration > glycolysis > cytosolic glycolysis > phosphoglycerate kinase (1); Cellular respiration > glycolysis > cytosolic glycolysis > phosphoglycerate mutase (5); Cellular respiration > glycolysis > cytosolic glycolysis > enolase (2); Cellular respiration > glycolysis > cytosolic glycolysis > pyruvate kinase (4)
